LPERR01G34330 targets
Leersia perrieri, PlantRegMap

Method: promoter scan with the factor's binding motif, no further support

Genes with the motif in their promoter (189):
EPlLPEG00000000191, EPlLPEG00000001055, EPlLPEG00000001477, LPERR01G00370, LPERR01G00410, LPERR01G02350, LPERR01G04420, LPERR01G10220, LPERR01G11290, LPERR01G12110, LPERR01G12330, LPERR01G18460, LPERR01G20650, LPERR01G20660, LPERR01G21650, LPERR01G27030, LPERR01G31380, LPERR01G31470, LPERR01G34630, LPERR01G38110, LPERR01G39570, LPERR02G00990, LPERR02G05030, LPERR02G07210, LPERR02G07270,
LPERR02G07570, LPERR02G11290, LPERR02G11300, LPERR02G12940, LPERR02G16340, LPERR02G17530, LPERR02G18020, LPERR02G21960, LPERR02G23030, LPERR02G23040, LPERR02G24200, LPERR02G24620, LPERR02G27190, LPERR02G28640, LPERR02G29380, LPERR03G00780, LPERR03G03990, LPERR03G04000, LPERR03G04120, LPERR03G06680, LPERR03G10040, LPERR03G15050, LPERR03G21070, LPERR03G21470, LPERR03G22950,
LPERR03G24130, LPERR03G25420, LPERR03G29400, LPERR03G31620, LPERR03G33230, LPERR04G00580, LPERR04G00920, LPERR04G01630, LPERR04G02300, LPERR04G02740, LPERR04G04290, LPERR04G05400, LPERR04G05970, LPERR04G06270, LPERR04G06610, LPERR04G07780, LPERR04G09770, LPERR04G13680, LPERR04G17050, LPERR04G18960, LPERR04G22750, LPERR04G24720, LPERR05G03920, LPERR05G03960, LPERR05G04490,
LPERR05G05860, LPERR05G07080, LPERR05G07460, LPERR05G09140, LPERR05G09400, LPERR05G10390, LPERR05G13410, LPERR05G16130, LPERR05G21550, LPERR05G23040, LPERR05G23140, LPERR05G23370, LPERR06G05150, LPERR06G05510, LPERR06G06420, LPERR06G06510, LPERR06G10610, LPERR06G11530, LPERR06G13670, LPERR06G14230, LPERR06G15530, LPERR06G16150, LPERR06G16390, LPERR06G16560, LPERR06G20850,
LPERR06G22050, LPERR07G02100, LPERR07G03680, LPERR07G08630, LPERR07G09390, LPERR07G09860, LPERR07G10340, LPERR07G10650, LPERR07G12120, LPERR07G13500, LPERR07G14680, LPERR07G14690, LPERR07G15400, LPERR07G15540, LPERR07G17940, LPERR07G18140, LPERR07G19480, LPERR07G19570, LPERR07G20080, LPERR07G20640, LPERR07G21200, LPERR07G21640, LPERR07G22660, LPERR07G23450, LPERR08G00530,
LPERR08G01230, LPERR08G05060, LPERR08G05240, LPERR08G05600, LPERR08G06680, LPERR08G07590, LPERR08G10500, LPERR08G11190, LPERR08G14890, LPERR08G16110, LPERR08G16190, LPERR08G18330, LPERR08G18490, LPERR08G20330, LPERR09G00910, LPERR09G02070, LPERR09G02310, LPERR09G02560, LPERR09G02710, LPERR09G04130, LPERR09G06350, LPERR09G11050, LPERR09G11360, LPERR09G13950, LPERR10G01090,
LPERR10G03270, LPERR10G04120, LPERR10G04430, LPERR10G05220, LPERR10G06180, LPERR10G06300, LPERR10G06400, LPERR10G07870, LPERR10G09300, LPERR10G13830, LPERR10G15020, LPERR11G02890, LPERR11G02950, LPERR11G06980, LPERR11G08030, LPERR11G08080, LPERR11G10100, LPERR11G10590, LPERR11G12130, LPERR11G12140, LPERR11G12780, LPERR11G13030, LPERR11G14340, LPERR11G16840, LPERR11G17230,
LPERR11G18050, LPERR11G19380, LPERR11G19440, LPERR12G05180, LPERR12G06360, LPERR12G07260, LPERR12G07520, LPERR12G08390, LPERR12G09250, LPERR12G09990, LPERR12G10360, LPERR12G11660, LPERR12G12080, LPERR12G16910
